# DNA replication - Leishmania enriettii
KEGG pathway lenr03030
Organism: Leishmania enriettii (Eukaryotes > Protists > Euglenozoa > Kinetoplasts)
Derived from the reference map by orthology, which does not show that the pathway is active here.
Class: Genetic Information Processing > Replication and repair

A complex network of interacting proteins and enzymes is required for DNA replication. Generally, DNA replication follows a multistep enzymatic pathway. At the DNA replication fork, a DNA helicase (DnaB or MCM complex) precedes the DNA synthetic machinery and unwinds the duplex parental DNA in cooperation with the SSB or RPA. On the leading strand, replication occurs continuously in a 5 to 3 direction, whereas on the lagging strand, DNA replication occurs discontinuously by synthesis and joining of short Okazaki fragments. In prokaryotes, the leading strand replication apparatus consists of a DNA polymerase (pol III core), a sliding clamp (beta), and a clamp loader (gamma delta complex). The DNA primase (DnaG) is needed to form RNA primers. Normally, during replication of the lagging-strand DNA template, an RNA primer is removed either by an RNase H or by the 5 to 3 exonuclease activity of DNA pol I, and the DNA ligase joins the Okazaki fragments. In eukaryotes, three DNA polymerases (alpha, delta, and epsilon) have been identified. DNA primase forms a permanent complex with DNA polymerase alpha. PCNA and RFC function as a clamp and a clamp loader. FEN 1 and RNase H1 remove the RNA from the Okazaki fragments and DNA ligase I joins the DNA.

Genes:
- CUR178_04935 (94172141): DNA replication licensing factor MCM5 [K02209; EC 5.6.2.3]
- CUR178_02432 (94169698): DNA replication licensing factor MCM7 [K02210; EC 5.6.2.3]
- CUR178_07151 (94174310): DNA replication licensing factor MCM4 [K02212; EC 5.6.2.3]
- CUR178_05751 (94172944): DNA polymerase alpha subunit A [K02320; EC 2.7.7.7]
- CUR178_02295 (94169565): DNA polymerase alpha subunit B [K02321]
- CUR178_01221 (94168506): DNA polymerase epsilon subunit 1 [K02324; EC 2.7.7.7]
- CUR178_00935 (94168222): DNA polymerase epsilon subunit 2 [K02325; EC 2.7.7.7]
- CUR178_01935 (94169211): DNA polymerase delta subunit 1 [K02327; EC 2.7.7.7]
- CUR178_05247 (94172450): DNA polymerase delta subunit 2 [K02328]
- CUR178_04442 (94171660): DNA replication licensing factor MCM2 [K02540; EC 5.6.2.3]
- CUR178_02046 (94169319): DNA replication licensing factor MCM3 [K02541; EC 5.6.2.3]
- CUR178_04619 (94171836): DNA replication licensing factor MCM6 [K02542; EC 5.6.2.3]
- CUR178_03334 (94170579): DNA primase small subunit [K02684; EC 2.7.7.102]
- CUR178_08346 (94175484): DNA primase large subunit [K02685]
- CUR178_01374 (94168656): ribonuclease HI [K03469; EC 3.1.26.4]
- CUR178_07459 (94174611): ribonuclease HI [K03469; EC 3.1.26.4]
- CUR178_00033 (94167337): ribonuclease HII [K03470; EC 3.1.26.4]
- CUR178_03490 (94170732): flap endonuclease-1 [K04799; EC 3.1.-.-]
- CUR178_04551 (94171769): replication factor A1 [K07466]
- CUR178_06693 (94173862): replication factor A2 [K10739]
- CUR178_00066 (94167369): ribonuclease H2 subunit A [K10743; EC 3.1.26.4]
- CUR178_03261 (94170507): DNA ligase 1 [K10747; EC 6.5.1.1, 6.5.1.6, 6.5.1.7]
- CUR178_04943 (94172148): replication factor C subunit 1 [K10754]
- CUR178_03169 (94170415): replication factor C subunit 2/4 [K10755]
- CUR178_03517 (94170759): replication factor C subunit 2/4 [K10755]
- CUR178_00723 (94168012): replication factor C subunit 3/5 [K10756]
- CUR178_01097 (94168383): replication factor C subunit 3/5 [K10756]
